A KEGG organism pathway
Organism: Natrinema pellirubrum (Prokaryotes > Archaea > Methanobacteriota > Natrinema)
Genes are placed on KEGG's reference pathway by orthology. The organism may not use every step.

Reactions
L-Tyrosine => L-Tyrosyl-tRNA(Tyr). ATP + L-Tyrosine + tRNA(Tyr) <=> AMP + Diphosphate + L-Tyrosyl-tRNA(Tyr) (R02918, EC 6.1.1.1). Catalysed by tyrosyl-tRNA synthetase: Natpe_0954.
L-Alanine => L-Alanyl-tRNA. ATP + L-Alanine + tRNA(Ala) <=> AMP + Diphosphate + L-Alanyl-tRNA (R03038, EC 6.1.1.7). Catalysed by alanyl-tRNA synthetase: Natpe_0017, Natpe_2059.
L-Arginine => L-Arginyl-tRNA(Arg). ATP + L-Arginine + tRNA(Arg) <=> AMP + Diphosphate + L-Arginyl-tRNA(Arg) (R03646, EC 6.1.1.19). Catalysed by arginyl-tRNA synthetase: Natpe_0757.
L-Aspartate => L-Aspartyl-tRNA(Asn). ATP + L-Aspartate + tRNA(Asn) <=> AMP + Diphosphate + L-Aspartyl-tRNA(Asn) (R03647, EC 6.1.1.23). Catalysed by nondiscriminating aspartyl-tRNA synthetase: Natpe_0949.
L-Asparaginyl-tRNA(Asn) => L-Aspartyl-tRNA(Asn). L-Asparaginyl-tRNA(Asn) + L-Glutamate + Orthophosphate + ADP <=> L-Aspartyl-tRNA(Asn) + L-Glutamine + ATP + H2O (R04212, EC 6.3.5.6). Catalysed by aspartyl-tRNA(Asn)/glutamyl-tRNA(Gln) amidotransferase subunit A: Natpe_2361; aspartyl-tRNA(Asn)/glutamyl-tRNA(Gln) amidotransferase subunit B: Natpe_3069; aspartyl-tRNA(Asn)/glutamyl-tRNA(Gln) amidotransferase subunit C: Natpe_2362.
L-Cysteine => L-Cysteinyl-tRNA(Cys). ATP + L-Cysteine + tRNA(Cys) <=> AMP + Diphosphate + L-Cysteinyl-tRNA(Cys) (R03650, EC 6.1.1.16). Catalysed by cysteinyl-tRNA synthetase: Natpe_2302.
Glutaminyl-tRNA => L-Glutamyl-tRNA(Gln). Glutaminyl-tRNA + L-Glutamate + Orthophosphate + ADP <=> L-Glutamyl-tRNA(Gln) + L-Glutamine + ATP + H2O (R03905, EC 6.3.5.7). Catalysed by aspartyl-tRNA(Asn)/glutamyl-tRNA(Gln) amidotransferase subunit A: Natpe_2361; aspartyl-tRNA(Asn)/glutamyl-tRNA(Gln) amidotransferase subunit B: Natpe_3069; aspartyl-tRNA(Asn)/glutamyl-tRNA(Gln) amidotransferase subunit C: Natpe_2362; glutamyl-tRNA(Gln) amidotransferase subunit E: Natpe_2294; glutamyl-tRNA(Gln) amidotransferase subunit D: Natpe_3325.
Glycine => Glycyl-tRNA(Gly). ATP + Glycine + tRNA(Gly) <=> AMP + Diphosphate + Glycyl-tRNA(Gly) (R03654, EC 6.1.1.14). Catalysed by glycyl-tRNA synthetase: Natpe_3819.
L-Histidine => L-Histidyl-tRNA(His). ATP + L-Histidine + tRNA(His) <=> AMP + Diphosphate + L-Histidyl-tRNA(His) (R03655, EC 6.1.1.21). Catalysed by histidyl-tRNA synthetase: Natpe_0450.
L-Isoleucine => L-Isoleucyl-tRNA(Ile). ATP + L-Isoleucine + tRNA(Ile) <=> AMP + Diphosphate + L-Isoleucyl-tRNA(Ile) (R03656, EC 6.1.1.5). Catalysed by isoleucyl-tRNA synthetase: Natpe_0076.
L-Leucine => L-Leucyl-tRNA. ATP + L-Leucine + tRNA(Leu) <=> AMP + Diphosphate + L-Leucyl-tRNA (R03657, EC 6.1.1.4). Catalysed by leucyl-tRNA synthetase: Natpe_0184, Natpe_2821.
L-Lysine => L-Lysyl-tRNA. ATP + L-Lysine + tRNA(Lys) <=> AMP + Diphosphate + L-Lysyl-tRNA (R03658, EC 6.1.1.6). Catalysed by lysyl-tRNA synthetase, class I: Natpe_0440.
L-Methionine => L-Methionyl-tRNA. ATP + L-Methionine + tRNA(Met) <=> AMP + Diphosphate + L-Methionyl-tRNA (R03659, EC 6.1.1.10). Catalysed by methionyl-tRNA synthetase: Natpe_3322.
L-Phenylalanine => L-Phenylalanyl-tRNA(Phe). ATP + L-Phenylalanine + tRNA(Phe) <=> AMP + Diphosphate + L-Phenylalanyl-tRNA(Phe) (R03660, EC 6.1.1.20). Catalysed by phenylalanyl-tRNA synthetase alpha chain: Natpe_0200; phenylalanyl-tRNA synthetase beta chain: Natpe_0199.
L-Proline => L-Prolyl-tRNA(Pro). ATP + L-Proline + tRNA(Pro) <=> AMP + Diphosphate + L-Prolyl-tRNA(Pro) (R03661, EC 6.1.1.15). Catalysed by prolyl-tRNA synthetase: Natpe_0470.
L-Serine => L-Seryl-tRNA(Ser). ATP + L-Serine + tRNA(Ser) <=> AMP + Diphosphate + L-Seryl-tRNA(Ser) (R03662, EC 6.1.1.11). Catalysed by seryl-tRNA synthetase: Natpe_3610.
L-Threonine => L-Threonyl-tRNA(Thr). ATP + L-Threonine + tRNA(Thr) <=> AMP + Diphosphate + L-Threonyl-tRNA(Thr) (R03663, EC 6.1.1.3). Catalysed by threonyl-tRNA synthetase: Natpe_0787.
L-Tryptophan => L-Tryptophanyl-tRNA(Trp). ATP + L-Tryptophan + tRNA(Trp) <=> AMP + Diphosphate + L-Tryptophanyl-tRNA(Trp) (R03664, EC 6.1.1.2). Catalysed by tryptophanyl-tRNA synthetase: Natpe_0203.
L-Valine => L-Valyl-tRNA(Val). ATP + L-Valine + tRNA(Val) <=> AMP + Diphosphate + L-Valyl-tRNA(Val) (R03665, EC 6.1.1.9). Catalysed by valyl-tRNA synthetase: Natpe_0594.
L-Aspartate => L-Aspartyl-tRNA(Asp). tRNA(Asp) + L-Aspartate + ATP <=> L-Aspartyl-tRNA(Asp) + Diphosphate + AMP (R05577, EC 6.1.1.23). Catalysed by nondiscriminating aspartyl-tRNA synthetase: Natpe_0949.
L-Glutamate => L-Glutamyl-tRNA(Glu). tRNA(Glu) + L-Glutamate + ATP <=> L-Glutamyl-tRNA(Glu) + Diphosphate + AMP (R05578, EC 6.1.1.17). Catalysed by glutamyl-tRNA synthetase: Natpe_1699.
L-Serine => L-Seryl-tRNA(Sec). ATP + L-Serine + tRNA(Sec) <=> AMP + Diphosphate + L-Seryl-tRNA(Sec) (R08218, EC 6.1.1.11). Catalysed by seryl-tRNA synthetase: Natpe_3610.

Other genes on the map
Natpe_0227: tRNA-Ala [K14218]
Natpe_0667: tRNA-Ala [K14218]
Natpe_2256: tRNA-Ala [K14218]
Natpe_2804: tRNA-Ala [K14218]
Natpe_3428: tRNA-Ala [K14218]
Natpe_2646: tRNA-Arg [K14219]
Natpe_2726: tRNA-Arg [K14219]
Natpe_3440: tRNA-Arg [K14219]
Natpe_3710: tRNA-Arg [K14219]
Natpe_3435: tRNA-Asn [K14220]
Natpe_3631: tRNA-Asp [K14221]
Natpe_3632: tRNA-Asp [K14221]
Natpe_0230: tRNA-Cys [K14222]
Natpe_3048: tRNA-Gln [K14223]
Natpe_3837: tRNA-OTHER [K14223]
Natpe_1522: tRNA-Glu [K14224]
Natpe_1721: tRNA-Glu [K14224]
Natpe_0868: tRNA-Gly [K14225]
Natpe_2801: tRNA-Gly [K14225]
Natpe_3500: tRNA-Gly [K14225]
Natpe_3773: tRNA-Gly [K14225]
Natpe_3396: tRNA-His [K14226]
Natpe_3515: tRNA-Ile [K14227]
Natpe_1143: tRNA-Leu [K14228]
Natpe_1224: tRNA-Leu [K14228]
Natpe_1675: tRNA-Leu [K14228]
Natpe_2150: tRNA-Leu [K14228]
Natpe_3588: tRNA-Leu [K14228]
Natpe_0234: tRNA-Lys [K14229]
Natpe_2447: tRNA-Lys [K14229]
Natpe_2171: tRNA-Met [K14230]
Natpe_2998: tRNA-Met [K14230]
Natpe_3433: tRNA-Met [K14230]
Natpe_3406: tRNA-Phe [K14231]
Natpe_0907: tRNA-Pro [K14232]
Natpe_3188: tRNA-Pro [K14232]
Natpe_3666: tRNA-Pro [K14232]
Natpe_0740: tRNA-Ser [K14233]
Natpe_1670: tRNA-Ser [K14233]
Natpe_2034: tRNA-Ser [K14233]
Natpe_2588: tRNA-Ser [K14233]
Natpe_0968: tRNA-Thr [K14234]
Natpe_3495: tRNA-Thr [K14234]
Natpe_0812: tRNA-Tyr [K14236]
Natpe_1153: tRNA-Val [K14237]
Natpe_1592: tRNA-Val [K14237]
Natpe_3408: tRNA-Val [K14237]

The pathway described above: Aminoacyl-tRNA biosynthesis - Natrinema pellirubrum
KEGG pathway npe00970
Class: Genetic Information Processing > Translation
